A KEGG organism pathway
Organism: Tsuneonella dongtanensis (Prokaryotes > Bacteria > Alphaproteobacteria > Tsuneonella)
Derived from the reference map by orthology, which does not show that the pathway is active here.

[Reaction sequence 1]
Step 1: Pyruvate + Thiamin diphosphate => 2-(alpha-Hydroxyethyl)thiamine diphosphate. Pyruvate + Thiamin diphosphate <=> 2-(alpha-Hydroxyethyl)thiamine diphosphate + CO2 (R00014, EC 1.2.4.1). Catalysed by pyruvate dehydrogenase E1 component subunit alpha: acoA (A6F68_02190); pyruvate dehydrogenase E1 component subunit beta: bfmBAB (A6F68_02189).
Step 2: 2-(alpha-Hydroxyethyl)thiamine diphosphate + Enzyme N6-(lipoyl)lysine <=> [Dihydrolipoyllysine-residue acetyltransferase] S-acetyldihydrolipoyllysine + Thiamin diphosphate (R03270, EC 1.2.4.1). Catalysed by pyruvate dehydrogenase E1 component subunit alpha: acoA; pyruvate dehydrogenase E1 component subunit beta: bfmBAB.
Step 3: [Dihydrolipoyllysine-residue acetyltransferase] S-acetyldihydrolipoyllysine <=> Acetyl-CoA + Enzyme N6-(dihydrolipoyl)lysine. Acetyl-CoA + Enzyme N6-(dihydrolipoyl)lysine <=> CoA + [Dihydrolipoyllysine-residue acetyltransferase] S-acetyldihydrolipoyllysine (R02569, EC 2.3.1.12). Catalysed by pyruvate dehydrogenase E2 component (dihydrolipoyllysine-residue acetyltransferase): pdhC (A6F68_02343).
- Alternative to steps 1-3: Pyruvate => Acetyl-CoA. Pyruvate + CoA + NAD+ <=> Acetyl-CoA + CO2 + NADH + H+ (R00209, EC 1.2.1.104). Catalysed by pyruvate dehydrogenase E1 component subunit alpha: acoA; pyruvate dehydrogenase E1 component subunit beta: bfmBAB; dihydrolipoyl dehydrogenase: lpd3 (A6F68_01312), lpd (A6F68_02340); pyruvate dehydrogenase E2 component (dihydrolipoyllysine-residue acetyltransferase): pdhC. Alternatively: 2 Reduced ferredoxin + Acetyl-CoA + CO2 + 2 H+ <=> 2 Oxidized ferredoxin + Pyruvate + CoA (R01196, EC 1.2.7.11). Catalysed by 2-oxoglutarate/2-oxoacid ferredoxin oxidoreductase subunit alpha: korA (A6F68_01961); 2-oxoglutarate/2-oxoacid ferredoxin oxidoreductase subunit beta: korB (A6F68_01962).
Step 4: Enzyme N6-(dihydrolipoyl)lysine <=> Enzyme N6-(lipoyl)lysine. Enzyme N6-(dihydrolipoyl)lysine + NAD+ <=> Enzyme N6-(lipoyl)lysine + NADH + H+ (R07618, EC 1.8.1.4). Catalysed by dihydrolipoyl dehydrogenase: lpd3, lpd.

[Reaction sequence 2]
Step 1: Phosphoenolpyruvate + CO2 => Oxaloacetate. Orthophosphate + Oxaloacetate <=> H2O + Phosphoenolpyruvate + CO2 (R00345, EC 4.1.1.31). Catalysed by phosphoenolpyruvate carboxylase: ppc (A6F68_00985).
Step 2: Oxaloacetate <=> (S)-Malate. (S)-Malate + NAD+ <=> Oxaloacetate + NADH + H+ (R00342, EC 1.1.1.37). Catalysed by malate dehydrogenase: mdh (A6F68_01317).

[Reaction sequence 3]
Step 1: (S)-Malate <=> Pyruvate + CO2. (S)-Malate + NADP+ <=> Pyruvate + CO2 + NADPH + H+ (R00216, EC 1.1.1.40). Catalysed by malate dehydrogenase (oxaloacetate-decarboxylating)(NADP+): tme (A6F68_00219).
Step 2: Pyruvate <=> Phosphoenolpyruvate. ATP + Pyruvate + Orthophosphate <=> AMP + Phosphoenolpyruvate + Diphosphate (R00206, EC 2.7.9.1). Catalysed by pyruvate, orthophosphate dikinase: ppdK (A6F68_02309).

[Further reactions]
- Phosphoenolpyruvate => Pyruvate. ATP + Pyruvate <=> ADP + Phosphoenolpyruvate (R00200, EC 2.7.1.40). Catalysed by pyruvate kinase: ttuE (A6F68_00761).
- Acetate <=> Acetyl adenylate. ATP + Acetate <=> Diphosphate + Acetyl adenylate (R00316, EC 6.2.1.1). Catalysed by acetyl-CoA synthetase: acsA (A6F68_02503).
- Acetyl adenylate <=> Acetyl-CoA. Acetyl adenylate + CoA <=> AMP + Acetyl-CoA (R00236, EC 6.2.1.1). Catalysed by acetyl-CoA synthetase: acsA.
- Acetyl-CoA => Acetoacetyl-CoA. 2 Acetyl-CoA <=> CoA + Acetoacetyl-CoA (R00238, EC 2.3.1.16, 2.3.1.9). Catalysed by acetyl-CoA C-acetyltransferase: A6F68_00321, fadA_1 (A6F68_00329), A6F68_02502, fadA_3 (A6F68_01724), bktB (A6F68_01725), thlA (A6F68_02250), fadA_2 (A6F68_00909), pcaF (A6F68_02837).
- Acetyl-CoA => (S)-Malate. (S)-Malate + CoA <=> Acetyl-CoA + H2O + Glyoxylate (R00472, EC 2.3.3.9). Catalysed by malate synthase: glcB (A6F68_01762).
- Acetyl-CoA => Malonyl-CoA. ATP + Acetyl-CoA + HCO3- <=> ADP + Orthophosphate + Malonyl-CoA (R00742, EC 6.4.1.2). Catalysed by acetyl-CoA carboxylase, biotin carboxylase subunit: accC (A6F68_02697); acetyl-CoA carboxylase carboxyl transferase subunit alpha: accA (A6F68_01903); acetyl-CoA carboxylase carboxyl transferase subunit beta: accD (A6F68_01390); acetyl-CoA carboxylase biotin carboxyl carrier protein: accB (A6F68_02696).
- Acetyl-CoA => alpha-Isopropylmalate. alpha-Isopropylmalate + CoA <=> Acetyl-CoA + 3-Methyl-2-oxobutanoic acid + H2O (R01213, EC 2.3.3.13). Catalysed by 2-isopropylmalate synthase: leuA (A6F68_02094).
- Oxaloacetate <=> Phosphoenolpyruvate. ATP + Oxaloacetate <=> ADP + Phosphoenolpyruvate + CO2 (R00341, EC 4.1.1.49). Catalysed by phosphoenolpyruvate carboxykinase (ATP): pckA (A6F68_01576).
- Phosphoenolpyruvate => Pyruvate. Nucleoside triphosphate + Pyruvate <=> NDP + Phosphoenolpyruvate (R02320, EC 2.7.1.40). Catalysed by pyruvate kinase: ttuE.
- (S)-Malate <=> Fumarate. (S)-Malate <=> Fumarate + H2O (R01082, EC 4.2.1.2). Catalysed by fumarate hydratase, class I: fumB (A6F68_00501); fumarate hydratase, class II: fumC (A6F68_01533).
- (S)-Lactate => Pyruvate. (S)-Lactate + 2 Ferricytochrome c <=> Pyruvate + 2 Ferrocytochrome c + 2 H+ (R00196, EC 1.1.2.3). Catalysed by L-lactate dehydrogenase (cytochrome): lldD (A6F68_01949).
- Ethanol <=> Acetaldehyde. Ethanol + NADP+ <=> Acetaldehyde + NADPH + H+ (R00746, EC 1.1.1.2). Catalysed by alcohol dehydrogenase (NADP+): adhC2 (A6F68_01409).
- Ethanol <=> Acetaldehyde. Ethanol + NAD+ <=> Acetaldehyde + NADH + H+ (R00754, EC 1.1.1.1). Catalysed by S-(hydroxymethyl)glutathione dehydrogenase / alcohol dehydrogenase: flhA (A6F68_00167), adhD (A6F68_01656).
- (R)-S-Lactoylglutathione => (R)-Lactate. (R)-S-Lactoylglutathione + H2O <=> Glutathione + (R)-Lactate (R01736, EC 3.1.2.6). Catalysed by hydroxyacylglutathione hydrolase: gloB_2 (A6F68_02403), A6F68_01813.
- (R)-S-Lactoylglutathione <=> Methylglyoxal. (R)-S-Lactoylglutathione <=> Glutathione + Methylglyoxal (R02530, EC 4.4.1.5). Catalysed by lactoylglutathione lyase: gloA_1 (A6F68_02414).

This pathway is Pyruvate metabolism - Tsuneonella dongtanensis.
KEGG pathway ado00620
Class: Metabolism > Carbohydrate metabolism

[Modules complete in this genome]
- CAM (Crassulacean acid metabolism), dark (M00168)
- Pyruvate oxidation, pyruvate => acetyl-CoA (M00307)
- CAM (Crassulacean acid metabolism), light (M00169)
